# Nucleotide metabolism > purines > extracellular ATP > adenine uptake transporter (AZG)

Organism: Coffea canephora
Source: MapMan bin assignment (PLAZA 5.0)

Genes assigned to this bin (2):
- Cc02_g05550
- Cc04_g10480

Identifier: 6.1.6.5
Parent bin: Nucleotide metabolism > purines > extracellular ATP
